A KEGG organism pathway
Organism: Torulaspora delbrueckii (Eukaryotes > Fungi > Ascomycetes > Saccharomycetes)
Genes are placed on KEGG's reference pathway by orthology. The organism may not use every step.

[Interactions and regulation (reference wiring, genes placed by orthology)]
3',5'-Cyclic AMP activates TDEL0C03710/TDEL0E05220.
TDEL0A01720 inhibits TDEL0F00460/TDEL0G00730.
TDEL0D04660 activates TDEL0F01360.
TDEL0D04660 indirectly activates TDEL0D00330.
TDEL0F01360 activates TDEL0E04230.
TDEL0E04230 activates 3',5'-Cyclic AMP.
TDEL0C03710/TDEL0E05220 inhibits TDEL0B06910 and TDEL0C00590.
TDEL0C00590 activates TDEL0B06910.
TDEL0B06910 induces expression of TDEL0E02260/TDEL0A04570/TDEL0C03360, TDEL0B00100/TDEL0B01400/TDEL0C05600 and TDEL0A04850/TDEL0F01650.
TDEL0D00330 inhibits TDEL0C00590.
TDEL0F00460 activates TDEL0D00330 by phosphorylation.
TDEL0F02750 indirectly activates TDEL0A04790 group (TDEL0A04790, TDEL0C01020, TDEL0D04710, TDEL0F05200).

[Genes]
TDEL0F01360 (TDEL_0F01360): hypothetical protein [K07827]
TDEL0C03710 (TDEL_0C03710): hypothetical protein [K04345; EC 2.7.11.11]
TDEL0E05220 (TDEL_0E05220): hypothetical protein [K04345; EC 2.7.11.11]
TDEL0E02260 (TDEL_0E02260): mitochondrial 37S ribosomal protein MRP1 [K04564; EC 1.15.1.1]
TDEL0A04570 (TDEL_0A04570): hypothetical protein [K04564; EC 1.15.1.1]
TDEL0C03360 (TDEL_0C03360): mitochondrial 37S ribosomal protein RSM26 [K04564; EC 1.15.1.1]
TDEL0B00100 (TDEL_0B00100): hypothetical protein [K03781; EC 1.11.1.6]
TDEL0B01400 (TDEL_0B01400): hypothetical protein [K03781; EC 1.11.1.6]
TDEL0C05600 (TDEL_0C05600): hypothetical protein [K03781; EC 1.11.1.6]
TDEL0A06120 (TDEL_0A06120): hypothetical protein [K08339]
TDEL0A01720 (TDEL_0A01720): hypothetical protein [K07200]
TDEL0F00460 (TDEL_0F00460): hypothetical protein [K07203; EC 2.7.11.1]
TDEL0G00730 (TDEL_0G00730): hypothetical protein [K07204]
TDEL0C03400 (TDEL_0C03400): hypothetical protein [K04565; EC 1.15.1.1]
TDEL0F01620 (TDEL_0F01620): hypothetical protein [K03283]
TDEL0A00840 (TDEL_0A00840): hypothetical protein [K03283]
TDEL0C01500 (TDEL_0C01500): hypothetical protein [K03283]
TDEL0A00270 (TDEL_0A00270): hypothetical protein [K06067; EC 3.5.1.98]
TDEL0D04660 (TDEL_0D04660): hypothetical protein [K12762]
TDEL0E04230 (TDEL_0E04230): hypothetical protein [K01768; EC 4.6.1.1]
TDEL0B06910 (TDEL_0B06910): hypothetical protein [K09468]
TDEL0C00590 (TDEL_0C00590): hypothetical protein [K12767; EC 2.7.11.36]
TDEL0D00330 (TDEL_0D00330): hypothetical protein [K19800; EC 2.7.11.1]
TDEL0A04850 (TDEL_0A04850): hypothetical protein [K03695]
TDEL0F01650 (TDEL_0F01650): hypothetical protein [K03695]
TDEL0F02750 (TDEL_0F02750): hypothetical protein [K01440; EC 3.5.1.19]
TDEL0A04790 (TDEL_0A04790): hypothetical protein [K11121; EC 2.3.1.286]
TDEL0C01020 (TDEL_0C01020): hypothetical protein [K11121; EC 2.3.1.286]
TDEL0D04710 (TDEL_0D04710): hypothetical protein [K11121; EC 2.3.1.286]
TDEL0F05200 (TDEL_0F05200): hypothetical protein [K11121; EC 2.3.1.286]

Name of this pathway: Longevity regulating pathway - multiple species - Torulaspora delbrueckii
KEGG pathway tdl04213
Class: Organismal Systems > Aging
